Organism: Ruminiclostridium cellulolyticum H10. Proteins placed by automatic annotation (unreviewed entries).

Sub-pathway: 2-hydroxy-3-oxobutyl phosphate from D-ribulose 5-phosphate
Step 1 of 1: 3,4-dihydroxy-2-butanone-4-phosphate synthase (EC 4.1.99.12); GTP cyclohydrolase II (EC 3.5.4.25). Genes: ribBA (Ccel_2004, B8I3K8)
  D-ribulose 5-phosphate = (2S)-2-hydroxy-3-oxobutyl phosphate + formate + H(+) [RHEA:18457]
  GTP + 4 H2O = 2,5-diamino-6-hydroxy-4-(5-phosphoribosylamino)-pyrimidine + formate + 2 phosphate + 3 H(+) [RHEA:23704]

Sub-pathway: 5-amino-6-(D-ribitylamino)uracil from GTP
Step 2 of 4: diaminohydroxyphosphoribosylaminopyrimidine deaminase (EC 3.5.4.26); 5-amino-6-(5-phosphoribosylamino)uracil reductase (EC 1.1.1.193). Genes: Ccel_2006 (B8I3L0)
  2,5-diamino-6-hydroxy-4-(5-phosphoribosylamino)-pyrimidine + H2O + H(+) = 5-amino-6-(5-phospho-D-ribosylamino)uracil + NH4(+) [RHEA:21868]
  5-amino-6-(5-phospho-D-ribitylamino)uracil + NADP(+) = 5-amino-6-(5-phospho-D-ribosylamino)uracil + NADPH + H(+) [RHEA:17845]

Pathway: riboflavin biosynthesis (cofactor biosynthesis) in Ruminiclostridium cellulolyticum H10.
